One subsystem of 2838470.7 (emmamglass/ProbioticsAndWomensHealth), a genome-scale metabolic model of Candidatus Bacteroides intestinigallinarum: 4 reactions and 2 genes.
The model file names no subsystems; reactions are grouped by the subsystem or pathway that their identifiers have in BiGG, VMH, KEGG or MetaCyc, so a group may be only a fragment of its pathway.
Identifiers like adp:NCTC12871_00060 are KEGG genes, often of other species, which seem to stand in for this genome's matching genes.

1. Glycochenodeoxycholate amidohydrolase, EC 3.5.1.24
   Glycochenodeoxycholate + H2O <=> Glycine + Chenodiol  (cytosol)
   Genes: adp:NCTC12871_00060 or lss:NCTC12082_00361

2. Glycocholate amidohydrolase, EC 3.5.1.24
   Glycocholate + H2O <=> Cholate + Glycine  (cytosol)
   Genes: adp:NCTC12871_00060 or lss:NCTC12082_00361

3. Taurocholate amidohydrolase, EC 3.5.1.24
   Taurocholate + H2O <=> Taurine + Cholate  (cytosol)
   Genes: adp:NCTC12871_00060 or lss:NCTC12082_00361

4. chenodeoxycholoyltaurine amidohydrolase, EC 3.5.1.24, 3.5.1.74
   Taurochenodeoxycholate + H2O <=> Taurine + Chenodiol  (cytosol)
   Genes: adp:NCTC12871_00060 or lss:NCTC12082_00361

Subsystem: Primary bile acid biosynthesis